Organism: Lactuca sativa
Source: MapMan bin assignment (PLAZA 5.0)

Genes assigned to this bin (1):
- Lsat_1_v5_gn_4_38601

MapMan bin: Vesicle trafficking > endocytic trafficking > ESCRT-mediated sorting > ESCRT-III complex > component VPS20
Identifier: 22.4.1.3.1
Parent bin: Vesicle trafficking > endocytic trafficking > ESCRT-mediated sorting > ESCRT-III complex
